Organism: Cenchrus purpureus
Source: MapMan bin assignment (PLAZA 5.0)

Genes assigned to this bin (2):
- GWHGAORA028063
- GWHGAORA053071

MapMan bin: Nucleotide metabolism > deoxynucleotides > salvage pathway > thymidine kinase (TK1)
Identifier: 6.3.2.1
Parent bin: Nucleotide metabolism > deoxynucleotides > salvage pathway
